Organism: Xenopus tropicalis

Inferred computationally, by protein orthology, from the curated human pathway; names of forms and residue numbers follow that pathway's proteins.

Steps:

Step 1. NICD2 binds RBPJ and MAML in the nucleus
Reaction: RBPJ + NICD2 (notch1) + MAML => NOTCH2 Coactivator Complex
Compartment: nucleoplasm
Where:
  MAML = any of MAML1, MAML2, MAML3, MAMLD1
  NOTCH2 Coactivator Complex = complex of RBPJ, NICD2 (notch1), MAML
References, PMID: 17284587, 11101851

Participating genes (6): maml1, maml2, maml3, mamld1, notch1, rbpj

Pathway: NOTCH2 intracellular domain regulates transcription
Reactome R-XTR-2197563

Parent pathway: Signaling by NOTCH2

References, PMID: 23362348, 23362349, 11866432, 11101851, 21898486, 18724371, 11986231